Gluconeogenesis in Desulfosporosinus youngiae DSM 17734

Class: Carbohydrate biosynthesis. Proteins placed by automatic annotation (unreviewed entries).

Member: pyruvate, water dikinase (EC 2.7.9.2). Genes: DesyoDRAFT_0183 (H5Y112)
  pyruvate + ATP + H2O = phosphoenolpyruvate + AMP + phosphate + 2 H(+) [RHEA:11364]
Member: glucose-6-phosphate isomerase (EC 5.3.1.9). Genes: pgi (DesyoDRAFT_3107, H5Y539)
  alpha-D-glucose 6-phosphate = beta-D-fructose 6-phosphate [RHEA:11816]
Member: triose-phosphate isomerase (EC 5.3.1.1). Genes: tpiA (DesyoDRAFT_5271, H5Y0E3)
  D-glyceraldehyde 3-phosphate = dihydroxyacetone phosphate [RHEA:18585]
Member: phosphoenolpyruvate carboxykinase (ATP) (EC 4.1.1.49). Genes: pckA (DesyoDRAFT_1246, H5XTF5)
  oxaloacetate + ATP = phosphoenolpyruvate + ADP + CO2 [RHEA:18617]
Member: L-serine ammonia-lyase (EC 4.3.1.17). Genes: DesyoDRAFT_4494 (H5XYG9)
  L-serine = pyruvate + NH4(+) [RHEA:19169]
Member: pyruvate carboxylase (EC 6.4.1.1). Genes: DesyoDRAFT_4809 (H5XZ46)
  hydrogencarbonate + pyruvate + ATP = oxaloacetate + ADP + phosphate + H(+) [RHEA:20844]
